Guanine degradation in Pseudomonas taeanensis MS-3

Class: Purine metabolism. Proteins placed by automatic annotation (unreviewed entries).

Sub-pathway: xanthine from guanine
Step 1 of 1: guanine deaminase (EC 3.5.4.3). Genes: TMS3_0116225 (A0A0A1YGL7)
  guanine + H2O + H(+) = xanthine + NH4(+) [RHEA:14665]
